AMPK signaling pathway - Equus przewalskii (Przewalski's horse)
KEGG pathway epz04152
Organism: Equus przewalskii (Przewalski's horse) (Eukaryotes > Animals > Mammals > Perissodactyla)
Projected from a reference pathway through KEGG orthologs, so not all of it need apply to this organism.
Class: Environmental Information Processing > Signal transduction

AMP-activated protein kinase (AMPK) is a serine threonine kinase that is highly conserved through evolution. AMPK system acts as a sensor of cellular energy status. It is activated by increases in the cellular AMP:ATP ratio caused by metabolic stresses that either interfere with ATP production (eg, deprivation for glucose or oxygen) or that accelerate ATP consumption (eg, muscle contraction). Several upstream kinases, including liver kinase B1 (LKB1), calcium/calmodulin kinase kinase-beta (CaMKK beta), and TGF-beta-activated kinase-1 (TAK-1), can activate AMPK by phosphorylating a threonine residue on its catalytic alpha-subunit. Once activated, AMPK leads to a concomitant inhibition of energy-consuming biosynthetic pathways, such as protein, fatty acid and glycogen synthesis, and activation of ATP-producing catabolic pathways, such as fatty acid oxidation and glycolysis.

Interactions and regulation (reference wiring, genes placed by orthology)
- Key: -> activation, -| inhibition, => induced expression, =| repressed expression, --- binding, -+- dissociation, ..> indirect effect, -/- lost interaction, ... state change.
- beta-D-Fructose 2,6-bisphosphate -> PFKP/PFKM/PFKL
- beta-D-Fructose 2,6-bisphosphate -| FBP1/103550992 [FBP]
- HNF4A => G6PC1/G6PC2/G6PC3; PCK1/PCK2
- LEP -> LEPR
- MAP3K7 -> PRKAA1 group (PRKAA1, PRKAA2, PRKAB1, PRKAB2, PRKAG1, PRKAG2, PRKAG3) (phosphorylation)
- PRKAA1 group -| ELAVL1
- PRKAA1 group -> PFKFB1 group (PFKFB1, PFKFB2, PFKFB3, PFKFB4); EEF2K; PPARGC1A; MLYCD; the complex of TSC1 + TSC2 (phosphorylation)
- PRKAA1 group -| CRTC2; GYS1/GYS2; LIPE/103563985 [LIPE]; HMGCR; ACACB; ACACA; MTOR/RPTOR/AKT1S1; TBC1D1; CFTR (phosphorylation)
- PRKAA1 group -> CD36 (indirect effect)
- CRTC2 => PCK1/PCK2; PPARGC1A
- EEF2K -| EEF2
- ELAVL1 -> CCNA1/CCNA2
- PPARGC1A ... PPARGC1A
- PPARGC1A => SLC2A4
- TBC1D1 -| RAB2A group (RAB2A, RAB8A, RAB10, RAB11B, RAB14)
- RAB2A group -> SLC2A4
- MTOR/RPTOR/AKT1S1 -> RPS6KB1/RPS6KB2; PPARG
- MTOR/RPTOR/AKT1S1 -| EIF4EBP1; ULK1
- CREB1 group (CREB1, CREB3L1, CREB3, CREB3L2, CREB3L4, CREB5) --- CRTC2
- ADIPOQ -> ADIPOR1/ADIPOR2
- ADIPOR1/ADIPOR2 -> Calcium cation (indirect effect)
- Calcium cation -> CAMKK2
- CAMKK2 -> PRKAA1 group (phosphorylation)
- ADRA1A -> PRKAA1 group (indirect effect)
- the complex of STRADA/STRADB + CAB39/CAB39L -> PRKAA1 group (phosphorylation)
- NAD+ -> SIRT1
- FOXO1/FOXO3 ... FOXO1/FOXO3
- CIDEA -| PRKAA1 group
- Malonyl-CoA -| CPT1A/CPT1B/CPT1C
- IGF1 -> IGF1R
- IGF1R -> IRS1/IRS4/103555632 [IRS3]
- IRS1/IRS4/103555632 [IRS3] -> PIK3CD group (PIK3CD, PIK3CA, PIK3R1, PIK3R3, PIK3R2, 103554655 [PIK3CA_B_D])
- PIK3CD group -> Phosphatidylinositol-3,4,5-trisphosphate
- Phosphatidylinositol-3,4,5-trisphosphate -> PDPK1
- PDPK1 -> AKT2/AKT1/AKT3 (phosphorylation)
- AKT2/AKT1/AKT3 -| the complex of TSC1 + TSC2

Genes
- MAP3K7 (103548805): mitogen-activated protein kinase kinase kinase 7 [K04427; EC 2.7.11.25]
- CAB39 (103557496): calcium binding protein 39 [K08272]
- CAB39L (103561649): calcium binding protein 39 like [K08272]
- STRADA (103549762): STE20-related kinase adaptor alpha [K08271]
- STRADB (103565682): STE20-related kinase adaptor beta [K17532]
- LEP (103542787): leptin [K05424]
- LEPR (103565964): leptin receptor [K05062]
- CAMKK2 (103541408): calcium/calmodulin dependent protein kinase kinase 2 [K07359; EC 2.7.11.17]
- ADRA1A (103561082): adrenoceptor alpha 1A [K04135]
- ADIPOQ (103541667): adiponectin, C1Q and collagen domain containing [K07296]
- ADIPOR1 (103555114): adiponectin receptor 1 [K07297]
- ADIPOR2 (103560836): adiponectin receptor 2 [K07297]
- PRKAA1 (103555108): protein kinase AMP-activated catalytic subunit alpha 1 [K07198; EC 2.7.11.31]
- PRKAA2 (103543478): 5'-AMP-activated protein kinase catalytic subunit alpha-2 [K07198; EC 2.7.11.31]
- PRKAB1 (103540717): protein kinase AMP-activated non-catalytic subunit beta 1 [K07199]
- PRKAB2 (103542394): protein kinase AMP-activated non-catalytic subunit beta 2 [K07199]
- PRKAG1 (103552223): protein kinase AMP-activated non-catalytic subunit gamma 1 [K07200]
- PRKAG2 (103560519): 5'-AMP-activated protein kinase subunit gamma-2 [K07200]
- PRKAG3 (103567915): protein kinase AMP-activated non-catalytic subunit gamma 3 [K07200]
- PFKFB1 (103543878): 6-phosphofructo-2-kinase/fructose-2,6-biphosphatase 1 [K19028; EC 2.7.1.105, 3.1.3.46]
- PFKFB2 (103565611): 6-phosphofructo-2-kinase/fructose-2,6-biphosphatase 2 [K19029; EC 2.7.1.105, 3.1.3.46]
- PFKFB3 (103548900): 6-phosphofructo-2-kinase/fructose-2,6-biphosphatase 3 [K01103; EC 2.7.1.105, 3.1.3.46]
- PFKFB4 (103556040): 6-phosphofructo-2-kinase/fructose-2,6-biphosphatase 4 [K19030; EC 2.7.1.105, 3.1.3.46]
- FBP1 (103550991): fructose-bisphosphatase 1 [K03841; EC 3.1.3.11]
- 103550992: fructose-1 [K03841; EC 3.1.3.11]
- PFKP (103554598): phosphofructokinase, platelet [K00850; EC 2.7.1.11]
- PFKM (103546788): phosphofructokinase, muscle [K00850; EC 2.7.1.11]
- PFKL (103565778): phosphofructokinase, liver type [K00850; EC 2.7.1.11]
- HNF4A (103548090): hepatocyte nuclear factor 4 alpha [K07292]
- G6PC1 (103550338): glucose-6-phosphatase catalytic subunit [K01084; EC 3.1.3.9]
- G6PC2 (103567666): glucose-6-phosphatase catalytic subunit 2 [K01084; EC 3.1.3.9]
- G6PC3 (103551197): glucose-6-phosphatase catalytic subunit 3 [K01084; EC 3.1.3.9]
- PCK1 (103547049): phosphoenolpyruvate carboxykinase 1 [K01596; EC 4.1.1.32]
- PCK2 (103564017): phosphoenolpyruvate carboxykinase 2, mitochondrial [K01596; EC 4.1.1.32]
- CRTC2 (103555397): CREB regulated transcription coactivator 2 [K16333]
- CREB1 (103548908): cAMP responsive element binding protein 1 [K05870]
- CREB3L1 (103566499): cAMP responsive element binding protein 3 like 1 [K09048]
- CREB3 (103560297): cAMP responsive element binding protein 3 [K09048]
- CREB3L2 (103564266): cAMP responsive element binding protein 3 like 2 [K09048]
- CREB3L4 (103555399): cAMP responsive element binding protein 3 like 4 [K09048]
- CREB5 (103549839): cAMP responsive element binding protein 5 [K09047]
- PPARGC1A (103546738): PPARG coactivator 1 alpha [K07202]
- ELAVL1 (103541497): ELAV like RNA binding protein 1 [K13088]
- CCNA1 (103563383): cyclin A1 [K06627]
- CCNA2 (103559559): cyclin A2 [K06627]
- EEF2K (103567577): eukaryotic elongation factor 2 kinase [K08292; EC 2.7.11.20]
- EEF2 (103543890): eukaryotic translation elongation factor 2 [K03234]
- FOXO1 (103552024): forkhead box O1 [K07201]
- FOXO3 (103551216): forkhead box O3 [K09408]
- SIRT1 (103562180): sirtuin 1 [K11411; EC 2.3.1.286]
- SLC2A4 (103557737): solute carrier family 2 member 4 [K07191]
- GYS1 (103553309): glycogen synthase 1 [K00693; EC 2.4.1.11]
- GYS2 (103554933): glycogen synthase 2 [K00693; EC 2.4.1.11]
- 103563985: hormone-sensitive lipase-like [K07188; EC 3.1.1.79]
- LIPE (103558823): lipase E, hormone sensitive type [K07188; EC 3.1.1.79]
- HMGCR (103555449): 3-hydroxy-3-methylglutaryl-CoA reductase [K00021; EC 1.1.1.34]
- FASN (103551124): fatty acid synthase [K00665; EC 2.3.1.85]
- ACACA (103560469): acetyl-CoA carboxylase alpha [K11262; EC 6.4.1.2, 6.3.4.14, 2.1.3.15]
- SCD5 (103554632): stearoyl-CoA desaturase 5 [K00507; EC 1.14.19.1]
- SCD (103562520): stearoyl-CoA desaturase [K00507; EC 1.14.19.1]
- ACACB (103551425): acetyl-CoA carboxylase beta [K01946; EC 6.4.1.2, 6.3.4.14, 2.1.3.15]
- MLYCD (103557972): malonyl-CoA decarboxylase [K01578; EC 4.1.1.9]
- CPT1A (103551279): carnitine palmitoyltransferase 1A [K08765; EC 2.3.1.21]
- CPT1B (103564749): carnitine palmitoyltransferase 1B [K19523; EC 2.3.1.21]
- CPT1C (103544662): carnitine palmitoyltransferase 1C [K19524; EC 2.3.1.21]
- CIDEA (103557185): cell death-inducing DFFA-like effector a [K25893]
- PPP2CB (103565579): protein phosphatase 2 catalytic subunit beta [K04382; EC 3.1.3.16]
- PPP2CA (103543523): protein phosphatase 2 catalytic subunit alpha [K04382; EC 3.1.3.16]
- PPP2R1A (103564670): protein phosphatase 2 scaffold subunit Aalpha [K03456]
- PPP2R1B (103555607): protein phosphatase 2 scaffold subunit Abeta [K03456]
- PPP2R2B (103546964): protein phosphatase 2 regulatory subunit Bbeta [K04354]
- PPP2R2D (103548628): protein phosphatase 2 regulatory subunit Bdelta [K04354]
- PPP2R2A (103559125): protein phosphatase 2 regulatory subunit Balpha [K04354]
- PPP2R2C (103561815): serine/threonine-protein phosphatase 2A 55 kDa regulatory subunit [K04354]
- PPP2R3C (103546408): protein phosphatase 2 regulatory subunit B''gamma [K11583]
- PPP2R3A (103554814): protein phosphatase 2 regulatory subunit B''alpha [K11583]
- PPP2R3B (103544947): protein phosphatase 2 regulatory subunit B''beta [K11583]
- PPP2R5E (103552437): protein phosphatase 2 regulatory subunit B'epsilon [K11584]
- PPP2R5A (103554315): protein phosphatase 2 regulatory subunit B'alpha [K11584]
- PPP2R5D (103548163): protein phosphatase 2 regulatory subunit B'delta [K11584]
- PPP2R5B (103559135): protein phosphatase 2 regulatory subunit B'beta [K11584]
- PPP2R5C (103556448): protein phosphatase 2 regulatory subunit B'gamma [K11584]
- TBC1D1 (103552803): TBC1 domain family member 1 [K18341]
- RAB2A (103547572): RAB2A, member RAS oncogene family [K07877]
- RAB8A (103540446): RAB8A, member RAS oncogene family [K07901]
- RAB10 (103546463): RAB10, member RAS oncogene family [K07903]
- RAB11B (103563448): RAB11B, member RAS oncogene family [K07905]
- RAB14 (103555548): RAB14, member RAS oncogene family [K07881]
- CFTR (103550601): cystic fibrosis transmembrane conductance regulator [K05031; EC 5.6.1.6]
- CD36 (103562348): CD36 molecule [K06259]
- IGF1 (103549360): insulin like growth factor 1 [K05459]
- IGF1R (103559577): insulin like growth factor 1 receptor [K05087; EC 2.7.10.1]
- INS (103567614): insulin [K04526]
- IRS1 (103547143): insulin receptor substrate 1 [K16172]
- 103555632: insulin receptor substrate 1-like [K17445]
- IRS4 (103545515): insulin receptor substrate 4 [K17446]
- PIK3CD (103549076): phosphatidylinositol-4,5-bisphosphate 3-kinase catalytic subunit delta [K00922; EC 2.7.1.153]
- 103554655: phosphatidylinositol 4 [K00922; EC 2.7.1.153]
- PIK3CA (103552150): phosphatidylinositol-4,5-bisphosphate 3-kinase catalytic subunit alpha [K00922; EC 2.7.1.153]
- PIK3R1 (103548220): phosphoinositide-3-kinase regulatory subunit 1 [K02649]
- PIK3R3 (103551868): phosphoinositide-3-kinase regulatory subunit 3 [K02649]
- PIK3R2 (103561550): phosphoinositide-3-kinase regulatory subunit 2 [K02649]
- PDPK1 (103551639): 3-phosphoinositide dependent protein kinase 1 [K06276; EC 2.7.11.1]
- AKT2 (103560497): AKT serine/threonine kinase 2 [K04456; EC 2.7.11.1]
- AKT1 (103540249): AKT serine/threonine kinase 1 [K04456; EC 2.7.11.1]
- AKT3 (103555421): AKT serine/threonine kinase 3 [K04456; EC 2.7.11.1]
- TSC2 (103566788): tuberous sclerosis 2 [K07207]
- TSC1 (103553676): tuberous sclerosis 1 [K07206]
- MTOR (103552237): mechanistic target of rapamycin [K07203; EC 2.7.11.1]
- RPTOR (103547320): regulatory associated protein of MTOR complex 1 [K07204]
- AKT1S1 (103558294): AKT1 substrate 1 [K16184]
- RPS6KB1 (103565282): ribosomal protein S6 kinase B1 [K04688; EC 2.7.11.1]
- RPS6KB2 (103559935): ribosomal protein S6 kinase B2 [K04688; EC 2.7.11.1]
- EIF4EBP1 (103543726): eukaryotic translation initiation factor 4E binding protein 1 [K07205]
- PPARG (103554547): peroxisome proliferator activated receptor gamma [K08530]
- ULK1 (103553436): unc-51 like autophagy activating kinase 1 [K21357; EC 2.7.11.1]

Compounds on the reference map, across all species
NAD+; ADP; AMP; Pyruvate; Acetyl-CoA; D-Glucose; Acyl-CoA; Calcium cation; Malonyl-CoA; D-Fructose 6-phosphate; Fatty acid; D-Fructose 1,6-bisphosphate; Quercetin; beta-D-Fructose 2,6-bisphosphate; alpha-D-Glucose 6-phosphate; Cl-; Berberine; beta-D-Glucose 6-phosphate; 1-(5'-Phosphoribosyl)-5-amino-4-imidazolecarboxamide; Phosphatidylinositol-3,4,5-trisphosphate; Metformin; Epigallocatechin gallate

Related pathways
- Glycolysis / Gluconeogenesis; Fatty acid biosynthesis; Starch and sucrose metabolism; Biosynthesis of unsaturated fatty acids; Cell cycle; Autophagy - animal; mTOR signaling pathway; PI3K-Akt signaling pathway; Insulin signaling pathway; Adipocytokine signaling pathway
